16bestgem Pythium ultimum: nicotine biosynthesis
Organism: Globisporangium ultimum
3 reactions and 4 genes.

1. L-aspartate oxidase
   L-aspartate + dioxygen => H+ + 2-iminosuccinate + hydrogen peroxide  (cytosol)
   Genes: PYU1_T002824

2. quinolinate synthase
   2-iminosuccinate + glycerone phosphate => quinolinate + 2 H2O + phosphate  (cytosol)
   Genes: PYU1_T010788

3. Nicotinate-nucleotide:pyrophosphate phosphoribosyltransferase
   5-phospho-α-D-ribose 1-diphosphate + quinolinate + 2 H+ => β-nicotinate D-ribonucleotide + diphosphate + CO2  (cytosol)
   Genes: (PYU1_T012164) or (PYU1_T006073)

Genes: PYU1_T002824, PYU1_T010788, PYU1_T012164, PYU1_T006073